Organism: Homo sapiens

Predicted complexes listed under this subunit:
1. SRP54, NSUN4, [this subunit] [hu.MAP3]
2. MTERF4, NSUN4, [this subunit] [hu.MAP3]
3. ZFP62, RBM4B, RBM4, [this subunit] [hu.MAP2]
4. MTERF4, NSUN4, MND1, [this subunit], PSMC3IP [hu.MAP3]

Subunit: MYEF2